D-ribose degradation in Liquorilactobacillus uvarum DSM 19971

Class: Carbohydrate metabolism. Proteins placed by automatic annotation (unreviewed entries).

Sub-pathway: D-ribose 5-phosphate from beta-D-ribopyranose
Step 2 of 2: ribokinase (EC 2.7.1.15). Genes: rbsK (FD20_GL000514, A0A0R1Q4V5)
  D-ribose + ATP = D-ribose 5-phosphate + ADP + H(+) [RHEA:13697]
